MapMan bin: Protein homeostasis > ubiquitin-proteasome system > ubiquitin-fold protein conjugation > RUB/NEDD8 conjugation (neddylation) > RUB conjugation E2 protein (RCE1)
Species: Eragrostis curvula
Database: MapMan bin assignment (PLAZA 5.0)
Identifier: 19.2.2.3.3
Parent bin: Protein homeostasis > ubiquitin-proteasome system > ubiquitin-fold protein conjugation > RUB/NEDD8 conjugation (neddylation)

Genes assigned to this bin (4):
EJB05_42489, EJB05_44265, EJB05_49547, EJB05_49625
